phosphatidylcholine biosynthesis I

Organism: Zea mays Ki3
Source: MaizeGDB_E2P2_Ki3 E2P2 pathway table (computationally predicted pathway/genome database)

Identifier: PWY3O-450
Synonyms: CDP-choline pathway; Kennedy pathway
Pathway class: Phosphatidylcholine Biosynthesis
Evidence in the reference record: author statement, computational
References: PMID 16807089

Summary (from the reference record of this pathway):
General Background Phosphatidylcholine is one of the major constituents of membrane phospholipids in eukaryotes (see superpathway of phospholipid biosynthesis II (plants)). It is also present in the membranes of some bacteria. The phosphatidylcholine biosynthetic pathways vary among different organisms. At least four alternative routes have been reported in plants (see 1-4 below, [PMID 16666397, 16666464, 11115895, 7998981, 15147879]). Additional routes were reported in animals and yeast (see 1 and 5 below, [PMID 438165, 16246068] and reviewed in [PMID 18204095, 17010666]) and bacteria (see 1, 5 and 6 below, [PMID 10858449, 14756787] and reviewed in [PMID 14663079, 20656373]). 1) The first pathway (depicted here) is a branch of the Kennedy pathway for the de novo biosynthesis of phosphatidylethanolamine (a phosphatidylethanolamine) and phosphatidylcholine (a phosphatidylcholine) in eukaryotes (reviewed in [PMID 20503434]) (see also phosphatidylethanolamine biosynthesis II). 2) The second pathway (phosphatidylcholine biosynthesis II) depends on three consecutive N-methylation steps that are carried out on phospho-bases, phosphoethanolamine, phospho-N-methylethanolamine, and phospho-N-dimethylethanolamine. 3) The third pathway (phosphatidylcholine biosynthesis III) depends on an initial N-methylation with phospho-base phosphoethanolamine, and followed by two downstream N-methylations on phosphatidyl-bases, phosphatidyl-N-methylethanolamine and phosphatidyl-N-dimethylethanolamine. In plants, phosphatidyl-N-methylethanolamine is believed to be derived from CDP-methylethanolamine, whereas in animals, it is a direct methylation product from phosphatidylethanolamine [PMID 438165]. 4) The fourth pathway (phosphatidylcholine biosynthesis IV) depends on two N-methylations with phospho-base phosphoethanolamine and phospho-N-methylethanolamine, followed by a downstream N-methylation on phosphatidyl-base phosphatidyl-N-dimethylethanolamine. 5) The fifth pathway (phosphatidylcholine biosynthesis V) depends on the direct conversion of the phosphatidyl-base phosphatidylethanolamine to phosphatidylcholine by successive methylations. 6) The sixth pathway (phosphatidylcholine biosynthesis VI) involves a one-step direct condensation of choline with CDP-diacylglycerol to form phosphatidylcholine by the bacterial enzyme phosphatidylcholine synthase (EC 2.7.8.24). About This Pathway This pathway depends on choline kinase and on the availability of choline. Animals obtain choline, an essential nutrient, primarily from the diet. They can also produce choline by conversion of phosphatidylethanolamine to phosphatidylcholine (see 5 above) followed by catabolism of phosphatidylcholine to choline (see pathway phospholipases) (reviewed in [PMID 18204095]). The yeast Saccharomyces cerevisiae also utilizes the pathway shown here, although the methylation pathway shown in phosphatidylcholine biosynthesis V is its primary pathway. In the pathway shown here, either exogenous choline is taken up by active transport, or endogenous choline can be obtained from phosphatidylcholine turnover (reviewed in [PMID 17010666, 16246068]). It is generally accepted that plants produce phosphatidylcholine via a mixed CDP-choline and methylation pathway (in [PMID 15147879]) (see pathway superpathway of phosphatidylcholine biosynthesis). Choline kinase activity has been reported from a number of plants such as Arabidopsis [PMID 15147879], soybean [PMID 8934624] and castor bean [PMID 2925673]. In Arabidopsis, this pathway is significant when the plants are under salt stress [PMID 2925673]. In addition, this pathway has been identified in the bacterium Treponema denticola [PMID 14756787].

Reactions in order:
1. choline + ATP => H+ + phosphocholine + ADP (EC 2.7.1.32; CHOLINE-KINASE-RXN)
   enzyme: choline kinase, encoded by Zm00029ab160440, Zm00029ab352590
2. H+ + phosphocholine + CTP => CDP-choline + diphosphate (EC 2.7.7.15; 2.7.7.15-RXN)
   enzyme: choline-phosphate cytidylyltransferase, encoded by Zm00029ab025290, Zm00029ab178220, Zm00029ab241730, Zm00029ab434220
3. a 1,2-diacyl-sn-glycerol + CDP-choline => a phosphatidylcholine + CMP + H+ (EC 2.7.8.2; RXN-5781)
   enzyme: diacylglycerol cholinephosphotransferase, encoded by Zm00029ab238560, Zm00029ab290200, Zm00029ab292470, Zm00029ab403070

Genes (10): Zm00029ab160440, Zm00029ab352590, Zm00029ab025290, Zm00029ab178220, Zm00029ab241730, Zm00029ab434220, Zm00029ab238560, Zm00029ab290200, Zm00029ab292470, Zm00029ab403070
